A KEGG organism pathway
Organism: Bombella sp. ESL0368 (Prokaryotes > Bacteria > Alphaproteobacteria > Bombella)
Genes are placed on KEGG's reference pathway by orthology. The organism may not use every step.

## Reaction sequence 1
Step 1: L-Glutamate => gamma-L-Glutamyl-L-cysteine. ATP + L-Glutamate + L-Cysteine <=> ADP + Orthophosphate + gamma-L-Glutamyl-L-cysteine (R00894, EC 6.3.2.2). Catalysed by glutamate---cysteine ligase: GN304_05030.
Step 2: gamma-L-Glutamyl-L-cysteine => Glutathione. ATP + gamma-L-Glutamyl-L-cysteine + Glycine <=> ADP + Orthophosphate + Glutathione (R00497, EC 6.3.2.3). Catalysed by glutathione synthase: gshB (GN304_03425).

## Further reactions
* NADPH + Glutathione disulfide => NADP+ + Glutathione. 2 Glutathione + NADP+ <=> Glutathione disulfide + NADPH + H+ (R00115, EC 1.8.1.7). Catalysed by glutathione reductase (NADPH): gorA (GN304_02990).
* Glutathione => Glutathione disulfide. Hydrogen peroxide + 2 Glutathione <=> Glutathione disulfide + 2 H2O (R00274, EC 1.11.1.9). Catalysed by glutathione peroxidase: GN304_03510.
* Glutathione => Cys-Gly + L-Glutamate. Glutathione + H2O <=> Cys-Gly + L-Glutamate (R00494, EC 3.4.19.13). Catalysed by gamma-glutamyltranspeptidase / glutathione hydrolase: GN304_00980, ggt (GN304_07825).
* Cys-Gly => Glycine + L-Cysteine. Cys-Gly + H2O <=> L-Cysteine + Glycine (R00899, EC 3.4.11.1). Catalysed by leucyl aminopeptidase: GN304_03665, GN304_06320.
* Glutathione + L-Amino acid => (5-L-Glutamyl)-L-amino acid + Cys-Gly. Glutathione + L-Amino acid <=> Cys-Gly + (5-L-Glutamyl)-L-amino acid (R01262, EC 2.3.2.2). Catalysed by gamma-glutamyltranspeptidase / glutathione hydrolase: GN304_00980, ggt.
* RX + Glutathione => R-S-Glutathione. RX + Glutathione <=> Halide + R-S-Glutathione (R03522, EC 2.5.1.18). Catalysed by glutathione S-transferase: GN304_06740.
* R-S-Glutathione => R-S-Cysteinylglycine + L-Glutamate. R-S-Glutathione + H2O <=> R-S-Cysteinylglycine + L-Glutamate (R03916, EC 2.3.2.2). Catalysed by gamma-glutamyltranspeptidase / glutathione hydrolase: GN304_00980, ggt.
* R-S-Cysteinylglycine => S-Substituted L-cysteine + Glycine. R-S-Cysteinylglycine + H2O <=> S-Substituted L-cysteine + Glycine (R04951, EC 3.4.11.1). Catalysed by leucyl aminopeptidase: GN304_03665, GN304_06320.
* NADP+ => NADPH. 6-Phospho-D-gluconate + NADP+ <=> D-Ribulose 5-phosphate + CO2 + NADPH + H+ (R01528, EC 1.1.1.44). Catalysed by 6-phosphogluconate dehydrogenase: gnd (GN304_02625).
* NADP+ => NADPH. beta-D-Glucose 6-phosphate + NADP+ <=> D-Glucono-1,5-lactone 6-phosphate + NADPH + H+ (R02736, EC 1.1.1.363, 1.1.1.49). Catalysed by glucose-6-phosphate 1-dehydrogenase: zwf (GN304_05640).
* L-Ornithine => Putrescine. L-Ornithine <=> Putrescine + CO2 (R00670, EC 4.1.1.17). Catalysed by ornithine decarboxylase: GN304_02070.
* Putrescine => Spermidine. S-Adenosylmethioninamine + Putrescine <=> 5'-Methylthioadenosine + Spermidine (R01920, EC 2.5.1.16). Catalysed by spermidine synthase: speE (GN304_00110).
* Cadaverine => Aminopropylcadaverine. S-Adenosylmethioninamine + Cadaverine <=> 5'-Methylthioadenosine + Aminopropylcadaverine (R08359, EC 2.5.1.16). Catalysed by spermidine synthase: speE.

The pathway described above: Glutathione metabolism - Bombella sp. ESL0368
KEGG pathway bob00480
Class: Metabolism > Metabolism of other amino acids

## Modules complete in this genome
* Glutathione biosynthesis, glutamate => glutathione (M00118)
